Organism: [Clostridium] ultunense Esp. Proteins placed by automatic annotation (unreviewed entries).

Member: cysteine desulfurase (EC 2.8.1.7). Genes: iscSA (CUESP1_1867, A0A1M4PP05)
  (sulfur carrier)-H + L-cysteine = (sulfur carrier)-SH + L-alanine [RHEA:43892]

Pathway: iron-sulfur cluster biosynthesis (cofactor biosynthesis) in [Clostridium] ultunense Esp.
